Beta-ketoadipate pathway in Amycolatopsis echigonensis

Class: Aromatic compound metabolism. Proteins placed by automatic annotation (unreviewed entries).

Sub-pathway: 5-oxo-4,5-dihydro-2-furylacetate from catechol
Step 3 of 3: muconolactone Delta-isomerase (EC 5.3.3.4). Genes: ATK30_6248 (A0A2N3WNA0), ATK30_7220 (A0A2N3WQY5)
  (S)-muconolactone = (4,5-dihydro-5-oxofuran-2-yl)-acetate [RHEA:12348]
